(R)-pantothenate biosynthesis in Falsibacillus albus

Class: Cofactor biosynthesis. Proteins placed by automatic annotation (unreviewed entries).

Sub-pathway: (R)-pantoate from 3-methyl-2-oxobutanoate
Step 1 of 2: 3-methyl-2-oxobutanoate hydroxymethyltransferase (EC 2.1.2.11). Genes: panB (D9X91_11530, A0A3L7JXY3)
  (6R)-5,10-methylene-5,6,7,8-tetrahydrofolate + 3-methyl-2-oxobutanoate + H2O = 2-dehydropantoate + (6S)-5,6,7,8-tetrahydrofolate [RHEA:11824]
Step 2 of 2: 2-dehydropantoate 2-reductase (EC 1.1.1.169). Genes: D9X91_17970 (A0A3L7JS92), D9X91_09485 (A0A3L7K1J6)
  (R)-pantoate + NADP(+) = 2-dehydropantoate + NADPH + H(+) [RHEA:16233]

Sub-pathway: beta-alanine from L-aspartate
Step 1 of 1: aspartate 1-decarboxylase (EC 4.1.1.11). Genes: panD (D9X91_11540, A0A3L7JWJ6)
  L-aspartate + H(+) = beta-alanine + CO2 [RHEA:19497]

Sub-pathway: (R)-pantothenate from (R)-pantoate and beta-alanine
Step 1 of 1: pantoate--beta-alanine ligase (AMP-forming) (EC 6.3.2.1). Genes: panC (D9X91_11535, A0A3L7JXU9)
  (R)-pantoate + beta-alanine + ATP = (R)-pantothenate + AMP + diphosphate + H(+) [RHEA:10912]
